Organism: Rubneribacter badeniensis. Proteins placed by automatic annotation (unreviewed entries).

Sub-pathway: 1,4-dihydroxy-2-naphthoate from chorismate
Step 6 of 7: 1,4-dihydroxy-2-naphthoyl-CoA synthase (EC 4.1.3.36). Genes: menB (C2L80_13070, A0A2K2U1S6)
  2-succinylbenzoyl-CoA + H(+) = 1,4-dihydroxy-2-naphthoyl-CoA + H2O [RHEA:26562]

Not placed at a step:
Other members. Genes: menC (C2L80_13075, A0A2K2U1P4)

Pathway: 1,4-dihydroxy-2-naphthoate biosynthesis (quinol/quinone metabolism) in Rubneribacter badeniensis.
